Pyruvate oxidation in Jatrophihabitans telluris N237

Genome GCF_023516435.1 (Actinomycetota); 7 of 10 orthologous groups present.

- AcoB, Pyruvate/2-oxoglutarate/acetoin dehydrogenase complex, dehydrogenase (E1) component, beta subunit (COG0022; EC 1.2.4.1): M6D93_RS00330 (WP_249771993.1, 726 aa), M6D93_RS07245 (WP_249773686.1, 745 aa), M6D93_RS11810 (WP_283818575.1, 325 aa), M6D93_RS13720 (WP_249769861.1, 365 aa), M6D93_RS19150 (WP_249771811.1, 329 aa)
  N(6)-[(R)-lipoyl]-L-lysyl-[protein] + pyruvate + H(+) = N(6)-[(R)-S(8)-acetyldihydrolipoyl]-L-lysyl-[protein] + CO2
- AceF, Pyruvate/2-oxoglutarate dehydrogenase complex, dihydrolipoamide acyltransferase (E2) component (COG0508; EC 2.3.1.12): M6D93_RS00335 (WP_249771996.1, 469 aa), M6D93_RS07120 (WP_249773661.1, 1862 aa), M6D93_RS07435 (WP_249773723.1, 1281 aa), M6D93_RS11805 (WP_249769413.1, 421 aa), M6D93_RS13310 (WP_249769766.1, 521 aa), M6D93_RS13525 (WP_249769810.1, 73 aa), M6D93_RS13725 (WP_249769862.1, 439 aa), M6D93_RS19155 (WP_249771813.1, 482 aa)
  N(6)-[(R)-dihydrolipoyl]-L-lysyl-[protein] + acetyl-CoA = N(6)-[(R)-S(8)-acetyldihydrolipoyl]-L-lysyl-[protein] + CoA
- PorA, Pyruvate:ferredoxin oxidoreductase or related 2-oxoacid:ferredoxin oxidoreductase, alpha subunit (COG0674; EC 1.2.7.1): M6D93_RS17395 (WP_249771173.1, 622 aa)
  2 oxidized [2Fe-2S]-[ferredoxin] + pyruvate + CoA = 2 reduced [2Fe-2S]-[ferredoxin] + acetyl-CoA + CO2 + H(+)
- PorB, Pyruvate:ferredoxin oxidoreductase or related 2-oxoacid:ferredoxin oxidoreductase, beta subunit (COG1013; EC 1.2.7.1): M6D93_RS17400 (WP_249771175.1, 347 aa)
  2 oxidized [2Fe-2S]-[ferredoxin] + pyruvate + CoA = 2 reduced [2Fe-2S]-[ferredoxin] + acetyl-CoA + CO2 + H(+)
- PorG, Pyruvate:ferredoxin oxidoreductase or related 2-oxoacid:ferredoxin oxidoreductase, gamma subunit (COG1014; EC 1.2.7.1): M6D93_RS17395 (WP_249771173.1, 622 aa)
  2 oxidized [2Fe-2S]-[ferredoxin] + pyruvate + CoA = 2 reduced [2Fe-2S]-[ferredoxin] + acetyl-CoA + CO2 + H(+)
- AcoA, TPP-dependent pyruvate or acetoin dehydrogenase subunit alpha (COG1071; EC 1.2.4.1): M6D93_RS00330 (WP_249771993.1, 726 aa), M6D93_RS07245 (WP_249773686.1, 745 aa), M6D93_RS11815 (WP_249769414.1, 354 aa), M6D93_RS13715 (WP_249769860.1, 374 aa), M6D93_RS19145 (WP_249771809.1, 376 aa)
  N(6)-[(R)-lipoyl]-L-lysyl-[protein] + pyruvate + H(+) = N(6)-[(R)-S(8)-acetyldihydrolipoyl]-L-lysyl-[protein] + CO2
- AceE, Pyruvate dehydrogenase complex, dehydrogenase (E1) component (COG2609; EC 1.2.4.1): M6D93_RS13500 (WP_249774208.1, 909 aa)
  N(6)-[(R)-lipoyl]-L-lysyl-[protein] + pyruvate + H(+) = N(6)-[(R)-S(8)-acetyldihydrolipoyl]-L-lysyl-[protein] + CO2
Not found in this genome: PorD (COG1144), PflD (COG1882), PDC1 (COG3961)
